Pyridoxal 5'-phosphate salvage in Methylocella tundrae

Class: Cofactor metabolism. Proteins placed by automatic annotation (unreviewed entries).

Sub-pathway: pyridoxal 5'-phosphate from pyridoxine 5'-phosphate
Step 1 of 1: pyridoxal 5'-phosphate synthase (EC 1.4.3.5). Genes: pdxH (MPC4_30133, A0A8B6M7E0)
  pyridoxine 5'-phosphate + O2 = pyridoxal 5'-phosphate + H2O2 [RHEA:15149]
  pyridoxamine 5'-phosphate + O2 + H2O = pyridoxal 5'-phosphate + H2O2 + NH4(+) [RHEA:15817]
